Arginine and proline metabolism - Paenibacillus macerans
KEGG pathway pmae00330
Organism: Paenibacillus macerans (Prokaryotes > Bacteria > Bacilli > Paenibacillus)
The steps and any description are KEGG's general ones. This genome's genes are matched to them by orthology.
Only part of this genome's gene assignments is listed here.
Class: Metabolism > Amino acid metabolism

Proline biosynthesis, glutamate => proline (module M00015, complete in this genome)
1) L-Glutamate => L-Glutamyl 5-phosphate. ATP + L-Glutamate <=> ADP + L-Glutamyl 5-phosphate (R00239, EC 2.7.2.11). Catalysed by glutamate 5-kinase: proB (LMZ02_18400).
2) L-Glutamyl 5-phosphate => L-Glutamate 5-semialdehyde. Reaction R03313.
3) L-Glutamate 5-semialdehyde <=> (S)-1-Pyrroline-5-carboxylate. L-Glutamate 5-semialdehyde <=> (S)-1-Pyrroline-5-carboxylate + H2O (R03314). Non-enzymatic.
4) (S)-1-Pyrroline-5-carboxylate <=> L-Proline. L-Proline + NADP+ <=> (S)-1-Pyrroline-5-carboxylate + NADPH + H+ (R01251, EC 1.5.1.2). Catalysed by pyrroline-5-carboxylate reductase: proC (LMZ02_10070), proC (LMZ02_18390).

Polyamine biosynthesis, arginine => agmatine => putrescine => spermidine (module M00133, partly present)
1) L-Arginine => Agmatine. L-Arginine <=> Agmatine + CO2 (R00566, EC 4.1.1.19). Catalysed by arginine decarboxylase: LMZ02_25920.
2) Agmatine => Putrescine. Reaction R01157.
3) New starting compound: S-Adenosyl-L-methionine => S-Adenosylmethioninamine. S-Adenosyl-L-methionine + H+ <=> S-Adenosylmethioninamine + CO2 (R00178, EC 4.1.1.50). Catalysed by S-adenosylmethionine decarboxylase: speD (LMZ02_13650), speD (LMZ02_29445).
4) S-Adenosylmethioninamine + Putrescine => Spermidine. S-Adenosylmethioninamine + Putrescine <=> 5'-Methylthioadenosine + Spermidine (R01920, EC 2.5.1.16). Catalysed by spermidine synthase: speE (LMZ02_06105).

Further reactions
  (S)-1-Pyrroline-5-carboxylate <=> L-Proline. L-Proline + NAD+ <=> (S)-1-Pyrroline-5-carboxylate + NADH + H+ (R01248, EC 1.5.1.2). Catalysed by pyrroline-5-carboxylate reductase: proC.
  L-Glutamate 5-semialdehyde => L-Glutamate. L-Glutamate 5-semialdehyde + NADP+ + H2O <=> L-Glutamate + NADPH + H+ (R13148, EC 1.2.1.88). Catalysed by 1-pyrroline-5-carboxylate dehydrogenase: pruA (LMZ02_03535).
  4-Guanidinobutanamide => 4-Guanidinobutanoate. 4-Guanidinobutanamide + H2O <=> 4-Guanidinobutanoate + Ammonia (R03180, EC 3.5.1.4). Catalysed by amidase: LMZ02_05590.
  N-Carbamoylputrescine => Putrescine. N-Carbamoylputrescine + H2O <=> Putrescine + CO2 + Ammonia (R01152, EC 3.5.1.53). Catalysed by N-carbamoylputrescine amidase: aguB (LMZ02_03700).
  N1-[(S)-3-amino-3-carboxypropyl]agmatine => N1-(3-Aminopropyl)agmatine. N1-[(S)-3-amino-3-carboxypropyl]agmatine <=> N1-(3-Aminopropyl)agmatine + CO2 (R13284, EC 4.1.1.127). Catalysed by carboxyaminopropylagmatine decarboxylase: nspC (LMZ02_04305).
  Creatinine <=> Creatine. Creatinine + H2O <=> Creatine (R01884, EC 3.5.2.10). Catalysed by creatinine amidohydrolase: LMZ02_30965.
  N-Methylhydantoin <=> N-Carbamoylsarcosine. ATP + N-Methylhydantoin + 2 H2O <=> ADP + Orthophosphate + N-Carbamoylsarcosine (R03187, EC 3.5.2.14). Catalysed by N-methylhydantoinase A: LMZ02_16605; N-methylhydantoinase B: LMZ02_16610.
  L-Glutamate 5-semialdehyde => L-Glutamate. L-Glutamate 5-semialdehyde + NAD+ + H2O <=> L-Glutamate + NADH + H+ (R00245, EC 1.2.1.88). Catalysed by 1-pyrroline-5-carboxylate dehydrogenase: pruA.
  (S)-1-Pyrroline-5-carboxylate => L-Glutamate. (S)-1-Pyrroline-5-carboxylate + NAD+ + 2 H2O <=> L-Glutamate + NADH + H+ (R00707, EC 1.2.1.88). Catalysed by 1-pyrroline-5-carboxylate dehydrogenase: pruA.
  L-1-Pyrroline-3-hydroxy-5-carboxylate => Hydroxyproline. Hydroxyproline + NAD+ <=> L-1-Pyrroline-3-hydroxy-5-carboxylate + NADH + H+ (R03291, EC 1.5.1.2). Catalysed by pyrroline-5-carboxylate reductase: proC.
  L-1-Pyrroline-3-hydroxy-5-carboxylate => Hydroxyproline. Hydroxyproline + NADP+ <=> L-1-Pyrroline-3-hydroxy-5-carboxylate + NADPH + H+ (R03293, EC 1.5.1.2). Catalysed by pyrroline-5-carboxylate reductase: proC.
  L-4-Hydroxyglutamate semialdehyde => L-erythro-4-Hydroxyglutamate. L-erythro-4-Hydroxyglutamate + NADH + H+ <=> L-4-Hydroxyglutamate semialdehyde + NAD+ + H2O (R05051, EC 1.2.1.88). Catalysed by 1-pyrroline-5-carboxylate dehydrogenase: pruA.
  L-1-Pyrroline-3-hydroxy-5-carboxylate => L-erythro-4-Hydroxyglutamate. L-1-Pyrroline-3-hydroxy-5-carboxylate + NAD+ + 2 H2O <=> L-erythro-4-Hydroxyglutamate + NADH + H+ (R04444, EC 1.2.1.88). Catalysed by 1-pyrroline-5-carboxylate dehydrogenase: pruA.
  L-1-Pyrroline-3-hydroxy-5-carboxylate => L-erythro-4-Hydroxyglutamate. L-1-Pyrroline-3-hydroxy-5-carboxylate + NADP+ + 2 H2O <=> L-erythro-4-Hydroxyglutamate + NADPH + H+ (R04445, EC 1.2.1.88). Catalysed by 1-pyrroline-5-carboxylate dehydrogenase: pruA.

Modules complete in this genome
  Proline biosynthesis, glutamate => proline (M00015)
